A KEGG organism pathway
Organism: Malaciobacter mytili (Prokaryotes > Bacteria > Campylobacterota > Malaciobacter)
The steps and any description are KEGG's general ones. This genome's genes are matched to them by orthology.

[Reaction sequence 1]
1. Acetyl-CoA <=> Acetyl phosphate. Acetyl-CoA + Orthophosphate <=> CoA + Acetyl phosphate (R00230, EC 2.3.1.8). Catalysed by phosphate acetyltransferase: pta (AMYT_0596).
2. Acetyl phosphate <=> Acetate. ATP + Acetate <=> ADP + Acetyl phosphate (R00315, EC 2.7.2.1). Catalysed by acetate kinase: ackA1 (AMYT_0595), ackA2 (AMYT_0597).

[Reaction sequence 2 (genes listed for only part of it)]
1. Acetyl-CoA => Pyruvate. 2 Reduced ferredoxin + Acetyl-CoA + CO2 + 2 H+ <=> 2 Oxidized ferredoxin + Pyruvate + CoA (R01196, EC 1.2.7.1, 1.2.7.11). Catalysed by pyruvate ferredoxin oxidoreductase alpha subunit: porA (AMYT_0185); pyruvate ferredoxin oxidoreductase beta subunit: porB (AMYT_0184); pyruvate ferredoxin oxidoreductase delta subunit: porD (AMYT_0186); 2-oxoglutarate/2-oxoacid ferredoxin oxidoreductase subunit alpha: oorA (AMYT_1868); 2-oxoglutarate/2-oxoacid ferredoxin oxidoreductase subunit beta: oorB (AMYT_1869); pyruvate-ferredoxin/flavodoxin oxidoreductase: por (AMYT_0892). Alternatively: Pyruvate + CoA + Oxidized flavodoxin <=> Acetyl-CoA + CO2 + Reduced flavodoxin (R10866, EC 1.2.8.1). Catalysed by pyruvate-ferredoxin/flavodoxin oxidoreductase: por; pyruvate synthase (flavodoxin) subunit A: porA; pyruvate synthase (flavodoxin) subunit B: porB; pyruvate synthase (flavodoxin) subunit C: porG (AMYT_0187); pyruvate synthase (flavodoxin) subunit D: porD.
2. Pyruvate => Phosphoenolpyruvate. Reaction R00199 or R00206. No gene is listed for this step.
3. Phosphoenolpyruvate => Oxaloacetate. Reaction R00345. No gene is listed for this step.
* Alternative to steps 2-3: Pyruvate => Oxaloacetate. ATP + Pyruvate + HCO3- <=> ADP + Orthophosphate + Oxaloacetate (R00344, EC 6.4.1.1). Catalysed by pyruvate carboxylase subunit A: pycA (AMYT_1164); pyruvate carboxylase subunit B: oadA (AMYT_1454).
4. Oxaloacetate => (S)-Malate. (S)-Malate + NAD+ <=> Oxaloacetate + NADH + H+ (R00342, EC 1.1.1.37). Catalysed by malate dehydrogenase: mdh (AMYT_1805).
5. (S)-Malate <=> Fumarate. (S)-Malate <=> Fumarate + H2O (R01082, EC 4.2.1.2). Catalysed by fumarate hydratase, class I: fumA (AMYT_1369); fumarate hydratase, class II: fumC (AMYT_1367).
6. Fumarate <=> Succinate. Quinone + Succinate <=> Hydroquinone + Fumarate (R02164, EC 1.3.5.1). Catalysed by succinate dehydrogenase flavoprotein subunit: frdA1 (AMYT_2348), frdA2 (AMYT_2524); succinate dehydrogenase iron-sulfur subunit: frdB1 (AMYT_2349), frdB2 (AMYT_2523); succinate dehydrogenase subunit C: frdC1 (AMYT_2347), frdC2 (AMYT_2525).
7. Succinate => Succinyl-CoA. ATP + Succinate + CoA <=> ADP + Orthophosphate + Succinyl-CoA (R00405, EC 6.2.1.5). Catalysed by succinyl-CoA synthetase alpha subunit: sucD (AMYT_2363); succinyl-CoA synthetase beta subunit: sucC (AMYT_2362).
8. Succinyl-CoA => 2-Oxoglutarate. 2 Reduced ferredoxin + Succinyl-CoA + CO2 + 2 H+ <=> 2 Oxidized ferredoxin + 2-Oxoglutarate + CoA (R01197, EC 1.2.7.11, 1.2.7.3). Catalysed by 2-oxoglutarate/2-oxoacid ferredoxin oxidoreductase subunit alpha: oorA; 2-oxoglutarate/2-oxoacid ferredoxin oxidoreductase subunit beta: oorB; 2-oxoglutarate ferredoxin oxidoreductase subunit delta: oorD (AMYT_1867); 2-oxoglutarate ferredoxin oxidoreductase subunit gamma: oorC (AMYT_1870).
9. 2-Oxoglutarate => Isocitrate. Isocitrate + NADP+ <=> 2-Oxoglutarate + CO2 + NADPH + H+ (R00267, EC 1.1.1.42). Catalysed by isocitrate dehydrogenase: icd (AMYT_1697).
10. Isocitrate => cis-Aconitate. Isocitrate <=> cis-Aconitate + H2O (R01900, EC 4.2.1.3). Catalysed by aconitate hydratase 2 / 2-methylisocitrate dehydratase: acnB (AMYT_1208).
11. cis-Aconitate => Citrate. Citrate <=> cis-Aconitate + H2O (R01325, EC 4.2.1.3). Catalysed by aconitate hydratase 2 / 2-methylisocitrate dehydratase: acnB.
12. Citrate => (3S)-Citryl-CoA. Reaction R01322. No gene is listed for this step.
13. (3S)-Citryl-CoA => Oxaloacetate + Acetyl-CoA. Reaction R00354. No gene is listed for this step.

[Further reactions]
* Acetyl-CoA => Malonyl-CoA. ATP + Acetyl-CoA + HCO3- <=> ADP + Orthophosphate + Malonyl-CoA (R00742, EC 6.4.1.2). Catalysed by acetyl-CoA carboxylase, biotin carboxylase subunit: accC (AMYT_0073); acetyl-CoA carboxylase carboxyl transferase subunit alpha: accA (AMYT_0361); acetyl-CoA carboxylase carboxyl transferase subunit beta: accD (AMYT_0558); acetyl-CoA carboxylase biotin carboxyl carrier protein: accB (AMYT_0074).
* L-erythro-3-Methylmalyl-CoA => 2-Methylfumaryl-CoA. L-erythro-3-Methylmalyl-CoA <=> 2-Methylfumaryl-CoA + H2O (R05076, EC 4.2.1.148). Catalysed by 2-methylfumaryl-CoA hydratase: AMYT_1371.
* 10-Formyltetrahydrofolate => 5,10-Methenyltetrahydrofolate. 5,10-Methenyltetrahydrofolate + H2O <=> 10-Formyltetrahydrofolate + H+ (R01655, EC 3.5.4.9). Catalysed by methylenetetrahydrofolate dehydrogenase (NADP+) / methenyltetrahydrofolate cyclohydrolase: folD (AMYT_0836).
* 5,10-Methenyltetrahydrofolate => 5,10-Methylenetetrahydrofolate. 5,10-Methylenetetrahydrofolate + NADP+ <=> 5,10-Methenyltetrahydrofolate + NADPH (R01220, EC 1.5.1.5). Catalysed by methylenetetrahydrofolate dehydrogenase (NADP+) / methenyltetrahydrofolate cyclohydrolase: folD.
* Acetate => Acetyl-CoA. ATP + Acetate + CoA <=> AMP + Diphosphate + Acetyl-CoA (R00235, EC 6.2.1.1). Catalysed by acetyl-CoA synthetase: AMYT_1372.

This pathway is Carbon fixation pathways in prokaryotes - Malaciobacter mytili.
KEGG pathway amyt00720
Class: Metabolism > Energy metabolism

[Modules complete in this genome]
* Phosphate acetyltransferase-acetate kinase pathway, acetyl-CoA => acetate (M00579)
